Organism: Amaranthus hypochondriacus
Source: AhypochondriacusCyc enzyme list, placed on PMN pathways by enzyme name (computationally predicted pathway/genome database)

Steps:
1. a 7,8-dihydrofolate + NADPH + H+ => a tetrahydrofolate + NADP+ (EC 1.5.1.3)
   enzyme: dihydrofolate reductase, encoded by AH001788, AH009260, AH008808, AH006579
   follows step 3
2. L-serine + a tetrahydrofolate <=> glycine + a 5,10-methylenetetrahydrofolate + H2O (EC 2.1.2.1)
   enzyme: 5,10-methylenetetrahydrofolate:glycine hydroxymethyltransferase, encoded by AH016108, AH005330, AH008928, AH006495, AH004313, AH004165, AH020574, AH003536
3. a 5,10-methylenetetrahydrofolate + dUMP => dTMP + a 7,8-dihydrofolate (EC 2.1.1.45)
   enzyme: thymidylate synthase, encoded by AH001788, AH009260

Genes (12): AH001788, AH009260, AH008808, AH006579, AH016108, AH005330, AH008928, AH006495, AH004313, AH004165, AH020574, AH003536

The pathway described above is: dTMP de novo biosynthesis (mitochondrial)

Identifier: PWY66-385
Pathway class: Nucleoside and Nucleotide Biosynthesis
Evidence in the reference record: computational
